Pentose phosphate pathway in Candidatus Providencia siddallii

Class: Carbohydrate degradation. Proteins placed by automatic annotation (unreviewed entries).

Sub-pathway: D-ribose 5-phosphate from D-ribulose 5-phosphate (non-oxidative stage)
Step 1 of 1: ribose-5-phosphate isomerase (EC 5.3.1.6). Genes: rpiA (SOFFGTOCOR_0344, A0A0M6W9V8)
  aldehydo-D-ribose 5-phosphate = D-ribulose 5-phosphate [RHEA:14657]

Sub-pathway: D-glyceraldehyde 3-phosphate and beta-D-fructose 6-phosphate from D-ribose 5-phosphate and D-xylulose 5-phosphate (non-oxidative stage)
Step 2 of 3: transaldolase (EC 2.2.1.2). Genes: talB (SOFFGTOCOR_0033, A0A0M6W6J3)
  D-sedoheptulose 7-phosphate + D-glyceraldehyde 3-phosphate = D-erythrose 4-phosphate + beta-D-fructose 6-phosphate [RHEA:17053]
